# Ras signaling pathway - Zalophus californianus (California sea lion)
KEGG pathway zca04014
Organism: Zalophus californianus (California sea lion) (Eukaryotes > Animals > Mammals > Carnivora)
Derived from the reference map by orthology, which does not show that the pathway is active here.
Class: Environmental Information Processing > Signal transduction

[Interactions and regulation (reference wiring, genes placed by orthology)]
- GDP binds HRAS group (HRAS, KRAS, NRAS, MRAS, RRAS, RRAS2).
- NF1 activates HRAS group.
- HRAS group activates RASSF1, RASSF5, TIAM1, PIK3CB group (PIK3CB, PIK3CA, PIK3CD, PIK3R3, PIK3R2, PIK3R1), AFDN, RAF1, RALGDS/113938139 [RALGDS], RGL1, RGL2, PLCE1, RIN1 and RALBP1.
- HRAS group inhibits BRAP and RAPGEF5.
- RASSF5 activates STK4.
- RASSF1 activates STK4 and TIAM1.
- RASSF1 binds RASSF5.
- STK4 binds STK4.
- TIAM1 activates RAC1 group (RAC1, RAC2, RAC3, 113919987 [RAC1]).
- RAC1 group activates PAK1 group (PAK1, PAK2, PAK3, PAK4, PAK5, PAK6) and RHOA/113930801 [RHOA].
- PIK3CB group activates RAC1 group.
- PIK3CB group activates Phosphatidylinositol-3,4,5-trisphosphate.
- Phosphatidylinositol-3,4,5-trisphosphate activates TIAM1 and AKT1/AKT3/AKT2.
- AKT1/AKT3/AKT2 activates IKBKG group (IKBKG, CHUK, IKBKB, 113930597 [IKBKG], 118356554 [IKBKG]).
- AKT1/AKT3/AKT2 inhibits BAD and RALGAPA1/RALGAPA2/RALGAPB by phosphorylation.
- AKT1/AKT3/AKT2 inhibits FOXO4.
- BAD inhibits BCL2L1.
- IKBKG group activates NFKB1/RELA.
- RALGAPA1/RALGAPA2/RALGAPB inhibits RALA/RALB/113924333 [RALA].
- RALA/RALB/113924333 [RALA] activates MAPK8/MAPK10/MAPK9, EXOC2, PLD2/PLD1 and RALBP1.
- EXOC2 activates TBK1.
- TBK1 activates REL.
- RALBP1 activates CDC42 group (CDC42, 113908643 [CDC42], 113920047 [CDC42], 113931995 [CDC42], 113934992 [CDC42], 113936173 [CDC42], 113936412 [CDC42], 118356749 [CDC42]) and RAC1 group.
- CDC42 group activates MAPK8/MAPK10/MAPK9.
- FOXO4 activates FASLG.
- RGL2 activates RALA/RALB/113924333 [RALA].
- RGL1 activates RALA/RALB/113924333 [RALA].
- RALGDS/113938139 [RALGDS] activates RALA/RALB/113924333 [RALA].
- RAF1 activates MAP2K1/MAP2K2 by phosphorylation.
- MAP2K1/MAP2K2 activates MAPK1/MAPK3 by phosphorylation.
- MAPK1/MAPK3 activates PLA1A group (PLA1A, PLA2G1B, PLA2G3, PLA2G12B, PLA2G12A, PLA2G2C, PLA2G2F, PLA2G2D, PLA2G5, PLA2G4D, PLA2G4F, PLA2G4E, PLA2G4A, PLA2G6, PLAAT3, 113915369 [PLA2G], 113933017 [PLA2G], 113913759 [PLA2G16]), ELK1 and ETS1/ETS2.
- RAPGEF5 activates RAP1A/RAP1B.
- BRAP inhibits KSR1/KSR2.
- PLCE1 activates Diacylglycerol and D-myo-Inositol 1,4,5-trisphosphate.
- Diacylglycerol activates PRKCA/PRKCB/PRKCG.
- RALBP1 activates ARF6.
- ARF6 activates RAC1/113919987 [RAC1].
- RIN1 activates ABL1/ABL2 and RAB5A/RAB5B/RAB5C.
- RASA1 group (RASA1, RASA2, RASA3, RASA4B, SYNGAP1, RASAL1, RASAL2, RASAL3) activates HRAS group.
- EGF group (EGF, TGFA, FGF1, FGF2, FGF7, FGF3, FGF4, FGF22, FGF9, FGF6, FGF8, FGF5, FGF17, FGF20, FGF18, FGF10, FGF16, FGF21, FGF23, NGF, BDNF, NTF3, NTF4, INS, IGF1, IGF2, PDGFA, PDGFB, PDGFC, CSF1, KITLG, FLT3LG, VEGFA, VEGFB, PGF, VEGFC, VEGFD, HGF, ANGPT1, ANGPT2, ANGPT4, EFNA2, EFNA5, EFNA4, EFNA3, EFNA1) activates EGFR group (EGFR, FGFR1, FGFR2, FGFR3, FGFR4, NGFR, NTRK1, NTRK2, INSR, IGF1R, PDGFRA, PDGFRB, CSF1R, KIT, FLT3, FLT1, FLT4, KDR, MET, TEK, EPHA2).
- EGFR group activates SHC1 group (SHC1, SHC2, SHC3, SHC4).
- SHC1 group binds GRB2.
- GRB2 binds GAB1/GAB2 and PTPN11/113934090 [PTPN11].
- GRB2 activates SOS2/SOS1.
- SOS2/SOS1 activates HRAS group.
- HTR7 activates GNB1 group (GNB1, GNB2, GNB3, GNB4, GNB5, GNG2, GNG3, GNG4, GNG5, GNG7, GNG8, GNG10, GNG11, GNG14, GNG13, GNGT1, GNGT2, 113910568 [GNB2], 113930871 [GNB2], 113920778 [GNG5], 113921542 [GNG10], 113924224 [GNG10], 118356752 [GNG10], 113908830 [GNG11], 113925046 [GNG11]).
- HTR7 indirectly activates 3',5'-Cyclic AMP and Calcium cation.
- 3',5'-Cyclic AMP activates PRKACA/PRKACB.
- PRKACA/PRKACB activates RASGRF1/RASGRF2 by phosphorylation.
- RASGRF1/RASGRF2 activates HRAS group.
- GNB1 group activates RASGRF1/RASGRF2.
- Calcium cation activates CALM1 group (CALM1, CALML4, CALML6, CALML3, CALM3, CALM2, 113914077 [CALM], 113920384 [CALM], 113922505 [CALM], 113922995 [CALM], 113925822 [CALM], 113929195 [CALM], 113929739 [CALM], 118356210 [CALM]).
- CALM1 group activates RASGRF1/RASGRF2.
- 113938221 [ZAP70] activates LAT.
- LAT activates PLCG1/PLCG2.
- PLCG1/PLCG2 activates Diacylglycerol.
- Diacylglycerol indirectly activates RASGRP1 group (RASGRP1, RASGRP2, RASGRP3, RASGRP4).
- RASGRP1 group activates HRAS group.
- GTP binds HRAS group.
- SHOC2 binds HRAS group and RAF1.
- SOS2/SOS1 activates HRAS/KRAS/NRAS and MRAS.
- MRAS activates RASSF5, PIK3CB group, AFDN and RAPGEF5.
- HRAS/KRAS/NRAS activates RASSF5, TIAM1, PIK3CB group, AFDN, RAF1, BRAP, RALGDS/113938139 [RALGDS], PLCE1 and RIN1.
- RASGRP1 group activates HRAS/KRAS/NRAS.
- RASGRF1 activates HRAS/KRAS/NRAS, MRAS and RRAS.
- RRAS activates RASSF5, PIK3CB group, RAF1, RALGDS/113938139 [RALGDS], PLCE1 and RALBP1.

[Genes]
- PIK3CB (113917022): phosphatidylinositol 4,5-bisphosphate 3-kinase catalytic subunit beta isoform isoform X1 [K00922; EC 2.7.1.153]
- PIK3CA (113918898): phosphatidylinositol 4,5-bisphosphate 3-kinase catalytic subunit alpha isoform [K00922; EC 2.7.1.153]
- PIK3CD (113924761): phosphatidylinositol 4,5-bisphosphate 3-kinase catalytic subunit delta isoform isoform X1 [K00922; EC 2.7.1.153]
- PLA2G1B (113912807): phospholipase A2 isoform X1 [K01047; EC 3.1.1.4]
- PLA2G3 (113913331): group 3 secretory phospholipase A2 [K01047; EC 3.1.1.4]
- 113915369: group IIE secretory phospholipase A2 isoform X1 [K01047; EC 3.1.1.4]
- PLA2G12B (113923476): group XIIB secretory phospholipase A2-like protein isoform X1 [K01047; EC 3.1.1.4]
- PLA2G12A (113924303): group XIIA secretory phospholipase A2 isoform X1 [K01047; EC 3.1.1.4]
- PLA2G2C (113927001): LOW QUALITY PROTEIN: putative inactive group IIC secretory phospholipase A2 [K01047; EC 3.1.1.4]
- 113933017: group 10 secretory phospholipase A2-like [K01047; EC 3.1.1.4]
- PLA2G2F (113937702): group IIF secretory phospholipase A2 isoform X1 [K01047; EC 3.1.1.4]
- PLA2G2D (113938253): group IID secretory phospholipase A2 [K01047; EC 3.1.1.4]
- PLA2G5 (113939618): phospholipase A2 group V [K01047; EC 3.1.1.4]
- PLD2 (113908095): phospholipase D2 isoform X1 [K01115; EC 3.1.4.4]
- PLD1 (113916642): phospholipase D1 isoform X1 [K01115; EC 3.1.4.4]
- PLCG1 (113938304): LOW QUALITY PROTEIN: 1-phosphatidylinositol 4,5-bisphosphate phosphodiesterase gamma-1 [K01116; EC 3.1.4.11]
- BAD (113914539): bcl2-associated agonist of cell death [K02158]
- CALM1 (113908798): calmodulin-1 [K02183]
- CALML4 (113910547): LOW QUALITY PROTEIN: calmodulin-like protein 4 [K02183]
- 113914077: calmodulin [K02183]
- CALML6 (113914445): calmodulin-like protein 6 [K02183]
- 113920384: calmodulin [K02183]
- 113922505: calmodulin [K02183]
- 113922995: calmodulin [K02183]
- CALML3 (113923011): LOW QUALITY PROTEIN: calmodulin-like protein 3 [K02183]
- 113925822: calmodulin [K02183]
- 113929195: calmodulin [K02183]
- 113929739: calmodulin [K02183]
- CALM3 (113936086): calmodulin-3 [K02183]
- CALM2 (113937538): calmodulin-2 [K02183]
- 118356210: calmodulin [K02183]
- NFKB1 (113924266): nuclear factor NF-kappa-B p105 subunit isoform X1 [K02580]
- NGF (113936078): beta-nerve growth factor [K02582]
- NGFR (113939072): tumor necrosis factor receptor superfamily member 16 [K02583]
- PIK3R3 (113911688): phosphatidylinositol 3-kinase regulatory subunit gamma isoform X1 [K02649]
- PIK3R2 (113917179): phosphatidylinositol 3-kinase regulatory subunit beta [K02649]
- PIK3R1 (113928897): phosphatidylinositol 3-kinase regulatory subunit alpha isoform X1 [K02649]
- PRKCA (113939477): protein kinase C alpha type isoform X1 [K02677; EC 2.7.11.13]
- ETS1 (113914181): C-ets-1 [K02678]
- HRAS (113914876): GTPase HRas isoform X1 [K02833]
- SOS2 (113908972): son of sevenless homolog 2 isoform X1 [K03099]
- SOS1 (113937127): son of sevenless homolog 1 isoform X1 [K03099]
- NTRK1 (113932722): high affinity nerve growth factor receptor isoform X1 [K03176; EC 2.7.10.1]
- HTR7 (113923851): 5-hydroxytryptamine receptor 7 [K04163]
- PRKACA (113916866): cAMP-dependent protein kinase catalytic subunit alpha isoform X1 [K04345; EC 2.7.11.11]
- PRKACB (113931821): LOW QUALITY PROTEIN: cAMP-dependent protein kinase catalytic subunit beta [K04345; EC 2.7.11.11]
- GNG14 (113916979): putative guanine nucleotide-binding protein G(I)/G(S)/G(O) subunit gamma-14 [K04347]
- RASGRF1 (113909997): ras-specific guanine nucleotide-releasing factor 1 isoform X1 [K04349]
- RASGRP1 (113909981): RAS guanyl-releasing protein 1 isoform X1 [K04350]
- RASA1 (113929419): ras GTPase-activating protein 1 [K04352]
- RAP1A (113928623): ras-related protein Rap-1A isoform X1 [K04353]
- BDNF (113913517): brain-derived neurotrophic factor isoform X1 [K04355]
- NTF3 (113922563): neurotrophin-3 [K04356]
- EGF (113925832): pro-epidermal growth factor isoform X1 [K04357]
- FGF7 (113908965): fibroblast growth factor 7 isoform X1 [K04358]
- FGF3 (113914420): fibroblast growth factor 3 [K04358]
- FGF4 (113915497): fibroblast growth factor 4 [K04358]
- FGF22 (113916693): fibroblast growth factor 22 isoform X1 [K04358]
- FGF9 (113919193): fibroblast growth factor 9 [K04358]
- FGF6 (113923116): fibroblast growth factor 6 [K04358]
- FGF8 (113923614): fibroblast growth factor 8 isoform X1 [K04358]
- FGF5 (113925034): fibroblast growth factor 5 isoform X1 [K04358]
- FGF17 (113925283): fibroblast growth factor 17 [K04358]
- FGF20 (113925708): fibroblast growth factor 20 [K04358]
- FGF18 (113929359): fibroblast growth factor 18 [K04358]
- FGF10 (113929889): fibroblast growth factor 10 [K04358]
- FGF16 (113931090): fibroblast growth factor 16 [K04358]
- PDGFA (113933137): platelet-derived growth factor subunit A isoform X1 [K04359]
- NTRK2 (113934282): BDNF/NT-3 growth factors receptor isoform X1 [K04360; EC 2.7.10.1]
- EGFR (113911010): epidermal growth factor receptor isoform X1 [K04361; EC 2.7.10.1]
- FGFR1 (113924319): fibroblast growth factor receptor 1 isoform X1 [K04362; EC 2.7.10.1]
- PDGFRA (113925340): platelet-derived growth factor receptor alpha [K04363; EC 2.7.10.1]
- GRB2 (113939579): growth factor receptor-bound protein 2 isoform X1 [K04364]
- RAF1 (113916244): RAF proto-oncogene serine/threonine-protein kinase isoform X1 [K04366; EC 2.7.11.1]
- MAP2K1 (113908979): dual specificity mitogen-activated protein kinase kinase 1 isoform X1 [K04368; EC 2.7.12.2]
- MAP2K2 (113917006): dual specificity mitogen-activated protein kinase kinase 2 isoform X1 [K04369; EC 2.7.12.2]
- MAPK1 (113912320): mitogen-activated protein kinase 1 [K04371; EC 2.7.11.24]
- MAPK3 (113933258): mitogen-activated protein kinase 3 [K04371; EC 2.7.11.24]
- ELK1 (113930372): ETS domain-containing protein Elk-1 isoform X1 [K04375]
- FASLG (113931754): tumor necrosis factor ligand superfamily member 6 [K04389]
- 113919987: Ras-related C3 botulinum toxin substrate 1 [K04392]
- RAC1 (113932378): ras-related C3 botulinum toxin substrate 1 [K04392]
- 113908643: cell division control protein 42 [K04393]
- 113920047: cell division control protein 42 [K04393]
- CDC42 (113929757): cell division control protein 42 homolog isoform X1 [K04393]
- 113931995: cell division control protein 42 [K04393]
- 113934992: cell division control protein 42 [K04393]
- 113936173: cell division control protein 42 [K04393]
- 113936412: cell division control protein 42 [K04393]
- 118356749: cell division control protein 42 [K04393]
- PAK1 (113914974): serine/threonine-protein kinase PAK 1 isoform X1 [K04409; EC 2.7.11.1]
- PAK2 (113918834): serine/threonine-protein kinase PAK 2 isoform X1 [K04410; EC 2.7.11.1]
- STK4 (113937320): serine/threonine-protein kinase 4 isoform X1 [K04411]
- MAPK8 (113922602): mitogen-activated protein kinase 8 isoform X1 [K04440; EC 2.7.11.24]
- MAPK10 (113925863): mitogen-activated protein kinase 10 isoform X1 [K04440; EC 2.7.11.24]
- MAPK9 (113928769): mitogen-activated protein kinase 9 isoform X1 [K04440; EC 2.7.11.24]
- AKT1 (113910017): RAC-alpha serine/threonine-protein kinase isoform X1 [K04456; EC 2.7.11.1]
- AKT3 (113932035): RAC-gamma serine/threonine-protein kinase isoform X1 [K04456; EC 2.7.11.1]
- AKT2 (113935537): RAC-beta serine/threonine-protein kinase isoform X1 [K04456; EC 2.7.11.1]
- CHUK (113923411): inhibitor of nuclear factor kappa-B kinase subunit alpha isoform X1 [K04467; EC 2.7.11.10]
- RHOA (113916294): transforming protein RhoA [K04513]
- 113930801: Ras homolog gene family, member A [K04513]
- INS (113914580): insulin [K04526]
- INSR (113916517): insulin receptor isoform X1 [K04527; EC 2.7.10.1]
- GNB1 (113939549): guanine nucleotide-binding protein G(I)/G(S)/G(T) subunit beta-1 [K04536]
- 113910568: guanine nucleotide-binding protein G(I)/G(S)/G(T) subunit beta-2 [K04537]
- 113930871: guanine nucleotide-binding protein G(I)/G(S)/G(T) subunit beta-2 [K04537]
- GNB2 (113933707): guanine nucleotide-binding protein G(I)/G(S)/G(T) subunit beta-2 [K04537]
- GNB4 (113917860): guanine nucleotide-binding protein subunit beta-4 [K04538]
- GNB5 (113910139): guanine nucleotide-binding protein subunit beta-5 [K04539]
- GNG3 (113914021): guanine nucleotide-binding protein G(I)/G(S)/G(O) subunit gamma-3 [K04540]
- GNG4 (113923917): guanine nucleotide-binding protein G(I)/G(S)/G(O) subunit gamma-4 [K04541]
- 113920778: guanine nucleotide-binding protein G(I)/G(S)/G(O) subunit gamma-5 [K04542]
- GNG5 (113938552): guanine nucleotide-binding protein G(I)/G(S)/G(O) subunit gamma-5 [K04542]
- GNG7 (113916388): guanine nucleotide-binding protein G(I)/G(S)/G(O) subunit gamma-7 [K04543]
- GNG8 (113936668): guanine nucleotide-binding protein G(I)/G(S)/G(O) subunit gamma-8 [K04544]
- 113921542: guanine nucleotide-binding protein G(I)/G(S)/G(O) subunit gamma-10 [K04545]
- 113924224: guanine nucleotide-binding protein G(I)/G(S)/G(O) subunit gamma-10 [K04545]
- GNG10 (113934076): guanine nucleotide-binding protein G(I)/G(S)/G(O) subunit gamma-10 [K04545]
- 118356752: guanine nucleotide-binding protein G(I)/G(S)/G(O) subunit gamma-10 [K04545]
- 113908830: guanine nucleotide-binding protein G(I)/G(S)/G(O) subunit gamma-11 [K04546]
- GNG11 (113911303): guanine nucleotide-binding protein G(I)/G(S)/G(O) subunit gamma-11 [K04546]
- 113925046: guanine nucleotide-binding protein G(I)/G(S)/G(O) subunit gamma-11 [K04546]
- GNG13 (113933485): guanine nucleotide-binding protein G(I)/G(S)/G(O) subunit gamma-13 isoform X1 [K04547]
- GNGT1 (113911302): guanine nucleotide-binding protein G(T) subunit gamma-T1 [K04548]
- GNGT2 (113939476): guanine nucleotide-binding protein G(I)/G(S)/G(O) subunit gamma-T2 [K04549]
- BCL2L1 (113936987): bcl-2-like protein 1 [K04570]
- RELA (113914948): transcription factor p65 [K04735]
- IGF1R (113909166): insulin-like growth factor 1 receptor [K05087; EC 2.7.10.1]
- PDGFRB (113929051): platelet-derived growth factor receptor beta isoform X1 [K05089; EC 2.7.10.1]
- CSF1R (113928740): macrophage colony-stimulating factor 1 receptor [K05090; EC 2.7.10.1]
- KIT (113924318): mast/stem cell growth factor receptor Kit isoform X1 [K05091; EC 2.7.10.1]
- FLT3 (113919946): receptor-type tyrosine-protein kinase FLT3 isoform X1 [K05092; EC 2.7.10.1]
- FGFR2 (113922030): fibroblast growth factor receptor 2 isoform X1 [K05093; EC 2.7.10.1]
- FGFR3 (113925082): fibroblast growth factor receptor 3 isoform X1 [K05094; EC 2.7.10.1]
- FGFR4 (113929012): fibroblast growth factor receptor 4 [K05095; EC 2.7.10.1]
- FLT1 (113920594): vascular endothelial growth factor receptor 1 isoform X1 [K05096; EC 2.7.10.1]
- FLT4 (113929766): vascular endothelial growth factor receptor 3 isoform X1 [K05097; EC 2.7.10.1]
- KDR (113924698): vascular endothelial growth factor receptor 2 isoform X1 [K05098; EC 2.7.10.1]
- MET (113911366): hepatocyte growth factor receptor isoform X1 [K05099; EC 2.7.10.1]
- EPHA2 (113937297): ephrin type-A receptor 2 isoform X1 [K05103; EC 2.7.10.1]
- TEK (113934126): angiopoietin-1 receptor isoform X1 [K05121; EC 2.7.10.1]
- GRIN1 (113934578): glutamate receptor ionotropic, NMDA 1 isoform X1 [K05208]
- GRIN2A (113933111): glutamate receptor ionotropic, NMDA 2A [K05209]
- GRIN2B (113921994): glutamate receptor ionotropic, NMDA 2B [K05210]
- TBK1 (113921986): serine/threonine-protein kinase TBK1 isoform X1 [K05410; EC 2.7.11.10]
- VEGFA (113927959): vascular endothelial growth factor A [K05448]
- VEGFC (113924071): vascular endothelial growth factor C isoform X1 [K05449]
- VEGFD (113931206): vascular endothelial growth factor D [K05449]
- PDGFC (113925050): platelet-derived growth factor C isoform X1 [K05450]
- CSF1 (113935588): LOW QUALITY PROTEIN: macrophage colony-stimulating factor 1 [K05453]
- FLT3LG (113935281): fms-related tyrosine kinase 3 ligand isoform X1 [K05454]
- IGF1 (113922232): insulin-like growth factor I isoform X1 [K05459]
- HGF (113911759): hepatocyte growth factor isoform X1 [K05460]
- KITLG (113921944): kit ligand isoform X1 [K05461]
- EFNA2 (113916135): LOW QUALITY PROTEIN: ephrin-A2 [K05462]
- EFNA5 (113929338): ephrin-A5 isoform X1 [K05462]
- EFNA4 (113932130): ephrin-A4 [K05462]
- EFNA3 (113933249): ephrin-A3 isoform X1 [K05462]
- EFNA1 (113933251): ephrin-A1 [K05462]
- ANGPT1 (113913496): angiopoietin-1 isoform X1 [K05465]
- ANGPT2 (113924272): angiopoietin-2 isoform X1 [K05466]
- ANGPT4 (113937087): angiopoietin-4 isoform X1 [K05467]
- AFDN (113927317): afadin isoform X1 [K05702]
- TIAM1 (113916973): T-lymphoma invasion and metastasis-inducing protein 1 isoform X1 [K05731]
- PAK3 (113930740): serine/threonine-protein kinase PAK 3 isoform X1 [K05733; EC 2.7.11.1]
- PAK4 (113936684): serine/threonine-protein kinase PAK 4 isoform X1 [K05734; EC 2.7.11.1]
- PAK6 (113909995): serine/threonine-protein kinase PAK 6 [K05735; EC 2.7.11.1]
- PAK5 (113938315): serine/threonine-protein kinase PAK 5 [K05736; EC 2.7.11.1]
- PLCG2 (113936075): 1-phosphatidylinositol 4,5-bisphosphate phosphodiesterase gamma-2 [K05859; EC 3.1.4.11]
- PLCE1 (113922859): 1-phosphatidylinositol 4,5-bisphosphate phosphodiesterase epsilon-1 isoform X2 [K05860; EC 3.1.4.11]
- SHC1 (113933024): SHC-transforming protein 1 isoform X1 [K06279]
- ABL1 (113934229): tyrosine-protein kinase ABL1 isoform X1 [K06619; EC 2.7.10.2]
- IKBKB (113924180): LOW QUALITY PROTEIN: inhibitor of nuclear factor kappa-B kinase subunit beta [K07209; EC 2.7.11.10]
- 113930597: inhibitor of nuclear factor kappa-B kinase subunit gamma [K07210]
- IKBKG (113930605): NF-kappa-B essential modulator isoform X1 [K07210]
- 118356554: inhibitor of nuclear factor kappa-B kinase subunit gamma [K07210]
- PTPN11 (113912429): tyrosine-protein phosphatase non-receptor type 11 isoform X1 [K07293; EC 3.1.3.48]
- 113934090: LOW QUALITY PROTEIN: tyrosine-protein phosphatase non-receptor type 11-like [K07293; EC 3.1.3.48]
- 113938221: tyrosine-protein kinase ZAP-70 [K07360; EC 2.7.10.2]
- LAT (113932720): linker for activation of T-cells family member 1 isoform X2 [K07362]
- GNB3 (113921349): guanine nucleotide-binding protein G(I)/G(S)/G(T) subunit beta-3 isoform X1 [K07825]
- GNG2 (113910148): guanine nucleotide-binding protein G(I)/G(S)/G(O) subunit gamma-2 [K07826]
- KRAS (113921792): GTPase KRas isoform X1 [K07827]
- NRAS (113931879): GTPase NRas [K07828]
- RRAS (113936085): ras-related protein R-Ras isoform X1 [K07829]
- RRAS2 (113913503): ras-related protein R-Ras2 isoform X1 [K07830]
- MRAS (113918291): ras-related protein M-Ras isoform X8 [K07831]
- RALA (113911639): Ras-related protein Ral-A [K07834]
- 113924333: Ras-related protein Ral-A [K07834]
- RALB (113920644): Ras-related protein Ral-B [K07835]
- RAP1B (113921540): ras-related protein Rap-1b [K07836]
- RAC2 (113922696): ras-related C3 botulinum toxin substrate 2 isoform X1 [K07860]
- RAC3 (113908122): ras-related C3 botulinum toxin substrate 3 isoform X1 [K07861]
- RAB5A (113916627): Ras-related protein Rab-5A [K07887]
- RAB5B (113921499): Ras-related protein Rab-5B [K07888]
- RAB5C (113908252): Ras-related protein Rab-5C [K07889]
- ARF6 (113909143): ADP-ribosylation factor 6 [K07941]
- RASSF5 (113932735): Ras association domain-containing protein 5 [K08015]
- RAPGEF5 (113911558): Rap guanine nucleotide exchange factor 5 [K08019]
- NF1 (113939562): LOW QUALITY PROTEIN: neurofibromin [K08052]
- RASA2 (113916584): ras GTPase-activating protein 2 isoform X1 [K08053]
- GAB2 (113914003): GRB2-associated-binding protein 2 [K08091]
- RALGDS (113934764): ral guanine nucleotide dissociation stimulator [K08732]
- 113938139: ral guanine nucleotide dissociation stimulator [K08732]
- RALBP1 (113912714): RalA-binding protein 1 [K08773]
- TGFA (113938191): protransforming growth factor alpha isoform X1 [K08774]
- ABL2 (113932155): tyrosine-protein kinase ABL2 isoform X1 [K08887; EC 2.7.10.2]
- REL (113937400): c-Rel proto-oncogene protein [K09254]
- GAB1 (113924315): GRB2-associated-binding protein 1 isoform X1 [K09593]
- RASSF1 (113917140): Ras association domain-containing protein 1 [K09850]
- BRAP (113912475): BRCA1-associated protein isoform X1 [K10632; EC 2.3.2.27]
- RASGRF2 (113929513): LOW QUALITY PROTEIN: ras-specific guanine nucleotide-releasing factor 2 [K12326]
- FOXO4 (113931364): forkhead box protein O4 isoform X1 [K12358]
- RASGRP2 (113914097): RAS guanyl-releasing protein 2 isoform X1 [K12361]
- RASGRP3 (113937489): ras guanyl-releasing protein 3 isoform X1 [K12362]
- RASGRP4 (113935777): RAS guanyl-releasing protein 4 isoform X1 [K12363]
- RASA3 (113919793): Ras GTPase-activating protein 3 [K12380]
- NTF4 (113936418): neurotrophin-4 [K12457]
- PLA1A (113916411): phospholipase A1 member A isoform X1 [K13618; EC 3.1.1.111]
- IGF2 (113914579): insulin-like growth factor II isoform X1 [K13769]
- KSR1 (113939510): kinase suppressor of Ras 1 [K14958]
- PLA2G4D (113909202): cytosolic phospholipase A2 delta [K16342; EC 3.1.1.4]
- PLA2G4F (113910110): LOW QUALITY PROTEIN: cytosolic phospholipase A2 zeta [K16342; EC 3.1.1.4]
- PLA2G4E (113910160): cytosolic phospholipase A2 epsilon [K16342; EC 3.1.1.4]
- PLA2G4A (113933605): cytosolic phospholipase A2 isoform X1 [K16342; EC 3.1.1.4]
- PLA2G6 (113922061): 85/88 kDa calcium-independent phospholipase A2 isoform X1 [K16343; EC 3.1.1.4]
- 113913759: phospholipase A and acyltransferase 3-like [K16817; EC 3.1.1.32, 3.1.1.4]
- PLAAT3 (113914323): phospholipase A and acyltransferase 3 isoform X1 [K16817; EC 3.1.1.32, 3.1.1.4]
- VEGFB (113914350): vascular endothelial growth factor B isoform X1 [K16858]
- PGF (113909873): placenta growth factor isoform X1 [K16859]
- PDGFB (113922743): platelet-derived growth factor subunit B isoform X1 [K17386]
- SHC2 (113917867): SHC-transforming protein 2 isoform X1 [K17447]
- SHC3 (113935041): SHC-transforming protein 3 isoform X1 [K17448]
- SHC4 (113909494): SHC-transforming protein 4 isoform X1 [K17449]
- RASA4B (113933610): Ras GTPase-activating protein 4 [K17630]
- SYNGAP1 (113926346): Ras/Rap GTPase-activating protein SynGAP [K17631]
- RASAL1 (113912442): RAS protein activator-like 1 [K17632]
- RASAL2 (113932116): RAS protein activator-like 2 [K17633]
- RASAL3 (113916598): RAS protein activator-like 3 [K17634]
- RGL1 (113932055): ral guanine nucleotide dissociation stimulator-like 1 [K17635]
- RGL2 (113927259): ral guanine nucleotide dissociation stimulator-like 2 [K17636]
- EXOC2 (113927511): exocyst complex component 2 [K17637]
- RIN1 (113914367): Ras and Rab interactor 1 [K17638]
- FGF1 (113928886): fibroblast growth factor 1 isoform X1 [K18496]
- FGF2 (113925505): LOW QUALITY PROTEIN: fibroblast growth factor 2 [K18497]
- KSR2 (113912922): kinase suppressor of Ras 2 isoform X1 [K18529; EC 2.7.11.1]
- SHOC2 (113923442): leucine-rich repeat protein SHOC2 [K19613]
- PRKCB (113932280): protein kinase C beta type isoform X1 [K19662; EC 2.7.11.13]
- PRKCG (113935801): protein kinase C gamma type isoform X1 [K19663; EC 2.7.11.13]
- ETS2 (113916688): C-ets-2 [K21932]
- FGF23 (113922508): fibroblast growth factor 23 [K22428]
- FGF21 (113936764): fibroblast growth factor 21 [K22429]
- RALGAPA1 (113908537): Ral GTPase-activating protein subunit alpha [K25768]
- RALGAPA2 (113938685): Ral GTPase-activating protein subunit alpha [K25768]
- RALGAPB (113937225): Ral GTPase-activating protein subunit beta [K25769]
